One subsystem of EMBL GEMs Sinomonas humi MUSC 117, a genome-scale metabolic model of Sinomonas humi MUSC 117: 4 reactions and 4 genes.
The model file names no subsystems; reactions are grouped by the subsystem or pathway that their identifiers have in BiGG, VMH, KEGG or MetaCyc, so a group may be only a fragment of its pathway.

1. Acyl Carrier Protein Synthase, EC 3.6.1.-
   Coenzyme A + H2O → 2 H+ + Pantetheine 4'-phosphate + Adenosine 3',5'-bisphosphate  (cytosol)
   Genes: WP_043119521.1

2. 2C-methyl-D-erythritol 2,4 cyclodiphosphate dehydratase
   2-C-methyl-D-erythritol 2,4-cyclodiphosphate + H+ + Ferredoxin (reduced form 4:2) → 1-hydroxy-2-methyl-2-(E)-butenyl 4-diphosphate + H2O + Ferredoxin (oxidized form 4:2)  (cytosol)
   Genes: WP_043127185.1

3. Phosphopantothenate-cysteine ligase, EC 6.3.2.5
   D-4'-Phosphopantothenate + CTP + L-Cysteine → N-((R)-4-Phosphopantothenoyl)-L-cysteine + CDP + H+ + Phosphate  (cytosol)
   Genes: WP_043121154.1

4. Protoporphyrinogen oxidase (anaerobic, FAD)
   3 Flavin adenine dinucleotide oxidized + Protoporphyrinogen IX → 3 Flavin adenine dinucleotide reduced + Protoporphyrin  (cytosol)
   Genes: WP_052207436.1

Genes: WP_043119521.1, WP_043127185.1, WP_043121154.1, WP_052207436.1

Subsystem: Vitamins and Cofactor Biosynthesis